Pathway: Inositol phosphate metabolism - Proteiniclasticum sp. QWL-01
KEGG pathway proq00562
Organism: Proteiniclasticum sp. QWL-01 (Prokaryotes > Bacteria > Clostridia > Proteiniclasticum)
The steps and any description are KEGG's general ones. This genome's genes are matched to them by orthology.
Only part of this genome's gene assignments is listed here.
Class: Metabolism > Carbohydrate metabolism

[Reactions]
* 1-Phosphatidyl-D-myo-inositol => Inositol 1-phosphate. 1-Phosphatidyl-D-myo-inositol + H2O <=> Inositol 1-phosphate + 1,2-Diacyl-sn-glycerol (R03332, EC 3.1.4.3). Catalysed by phospholipase C: P6M73_12055.
* Glycerone phosphate => D-Glyceraldehyde 3-phosphate. D-Glyceraldehyde 3-phosphate <=> Glycerone phosphate (R01015, EC 5.3.1.1). Catalysed by triosephosphate isomerase (TIM): tpiA (P6M73_05630).
